Organism: Erwinia psidii. Proteins placed by automatic annotation (unreviewed entries).

Other members. Genes: efp (EB241_11855, A0A3N6TRV3)

Pathway: polypeptide chain elongation (protein biosynthesis) in Erwinia psidii.
